Cationic antimicrobial peptide (CAMP) resistance - Sphingorhabdus lacus
KEGG pathway slaa01503
Organism: Sphingorhabdus lacus (Prokaryotes > Bacteria > Alphaproteobacteria > Sphingorhabdus)
Projected from a reference pathway through KEGG orthologs, so not all of it need apply to this organism.
Only part of this genome's gene assignments is listed here.
Class: Human Diseases > Drug resistance: antimicrobial

Genes:
- EUU25_02475: N-acetylmuramoyl-L-alanine amidase [K01448; EC 3.5.1.28]
- EUU25_09700: PDZ domain-containing protein [K04771; EC 3.4.21.107]
